Organism: Rosa multiflora
Source: RmultifloraCyc enzyme list, placed on PMN pathways by enzyme name (computationally predicted pathway/genome database)

Steps:
1. ATP + dCMP => ADP + dCDP (EC 2.7.4.25, 2.7.4.14, 2.7.4.13)
   enzyme: dCMP kinase, encoded by RMU_SC0001290.1_G000001
2. ATP + dCDP => ADP + dCTP (EC 2.7.4.6)
   no enzyme is linked to this step in the database
3. ATP + dTMP => ADP + dTDP (EC 2.7.4.12, 2.7.4.13, 2.7.4.9)
   enzyme: dTMP kinase, encoded by RMU_SC0007189.1_G000008, RMU_SC0007942.1_G000011
4. ATP + dTDP => ADP + dTTP (EC 2.7.4.6)
   no enzyme is linked to this step in the database

Genes (3): RMU_SC0001290.1_G000001, RMU_SC0007189.1_G000008, RMU_SC0007942.1_G000011

The pathway described above is: pyrimidine deoxyribonucleotide phosphorylation

Identifier: PWY-7197
Pathway class: Metabolic Clusters; Pyrimidine Nucleotide Salvage
Part of: superpathway of pyrimidine deoxyribonucleoside salvage
Evidence in the reference record: experimental

Summary (from the reference record of this pathway):
General Background Deoxyribonucleotides are synthesised de novo at the diphosphate level through reduction of the 2’-hydroxyl group of the corresponding ribonucleotides (see pyrimidine deoxyribonucleotides de novo biosynthesis I). This reduction is mediated by the key enzyme ribonucleoside-diphosphate reductase. The de novo synthesis of ribonucleotides is very expensive, and organisms have adapted to salvage potential precursors from their environment. Since nucleotides can not be imported into the cell due to the negative charge of the phosphate groups, salvage is limited to free bases and nucleosides. Salvage is very important for many types of organisms and cells. It has been shown that in quiescent or terminally differentiated mammalian cells, resting in the G0 phase, ribonucleotide reductase is not produced due to a block during transcription and the cells rely on salvage for deoxyribonucleotides for DNA repair [PMID 3044582, 1696835]. Similarly, the salvage pathway is the sole provider of deoxyribonucleotides to be used in DNA repair or mitochondrial DNA replication in G1 cells. Studies with the plant Arabidopsis thaliana showed that uracil salvage is necessary for early development [PMID 19563437] and that uridine salvage plays a crucial role in photoassimilate allocation and partioning [PMID 21828290]. The deoxyribonucleosides enter through the cell membrane by facilitated diffusion via a low affinity, high capacity, non-concentrative nucleoside carrier protein with a wide specificity, possessed by almost all animal cells [PMID 3048401]. The next step in the salvage pathway is the phosphorylation of the nucleosides to monophosphates. Once phosphorylation occurs, the nucleotides are trapped intracellularly due to their negative charge. About This Pathway As shown in the pathway pyrimidine deoxyribonucleosides salvage, the deoxyribonucleosides are imported into the cell and phosphorylated by deoxyribonucleoside kinases at the 5' position. The monophosphates are then phosphorylated further to form the triphosphates that are required for DNA synthesis, as described in this pathway. dTMP is phosphorylated to the diphosphate form by a specific dTMP kinase (EC 2.7.4.9), while dCMP is phosphorylated in eukaryotes by the bifunctional UMP/CMP kinase (EC 2.7.4.14) and in prokaryotes by a dedicated (d)CMP kinase (EC 2.7.4.25). Both diphosphates, dUDP and dCDP, are phosphorylated to the triphosphate forms by the broad-substrate range nucleoside-diphosphate kinase (EC 2.7.4.6).
